UDP-alpha-D-xylose biosynthesis in Phycisphaera mikurensis NBRC 102666

Class: Nucleotide-sugar biosynthesis. Proteins placed by automatic annotation (unreviewed entries).

Other members. Genes: PSMK_28650 (I0IID6)
